2754725.3 (emmamglass/ProbioticsAndWomensHealth): Cyanoamino acid metabolism
Organism: Corynebacterium incognitum
3 reactions and 2 genes.
The model file names no subsystems; reactions are grouped by the subsystem or pathway that their identifiers have in BiGG, VMH, KEGG or MetaCyc, so a group may be only a fragment of its pathway.
The model names genes by KEGG entries, such as cgy:CGLY_16425. These are probably homologs, not this organism's own genes.

- L-3-Cyanoalanine + L-Glutamate ⇌ gamma-Glutamyl-beta-cyanoalanine + H2O in the cytosol. (5-Glutamyl)-peptide:amino-acid 5-glutamyltransferase (EC 2.3.2.2), encoded by cgy:CGLY_16425.
- H2O + (R)-Prunasin ⇌ Mandelonitrile + ALPHA-D-GLUCOSE in the cytosol. (R)-Prunasin beta-D-glucohydrolase (EC 3.2.1.118), encoded by mfol:DXT68_14260.
- (R)-Prunasin + ALPHA-D-GLUCOSE ⇌ (R)-Amygdalin + H2O in the cytosol. amygdalin beta-glucosidase (EC 3.2.1.117), encoded by mfol:DXT68_14260.